Pathway: Naphthalene degradation - Victivallales bacterium CCUG 44730
KEGG pathway vbc00626
Organism: Victivallales bacterium CCUG 44730 (Prokaryotes > Bacteria > Lentisphaerota > unclassified Victivallales)
Projected from a reference pathway through KEGG orthologs, so not all of it need apply to this organism.
Class: Metabolism > Xenobiotics biodegradation and metabolism

## Reactions
  1-Hydroxymethylnaphthalene => 1-Naphthaldehyde. 1-Hydroxymethylnaphthalene + NAD+ <=> 1-Naphthaldehyde + NADH + H+ (R06917, EC 1.1.1.1). Catalysed by acetaldehyde dehydrogenase / alcohol dehydrogenase: C5Q97_20200.
  (2-Naphthyl)methanol => 2-Naphthaldehyde. (2-Naphthyl)methanol + NAD+ <=> 2-Naphthaldehyde + NADH + H+ (R06927, EC 1.1.1.1). Catalysed by acetaldehyde dehydrogenase / alcohol dehydrogenase: C5Q97_20200.
